Iron-sulfur cluster biosynthesis in Massilia forsythiae

Class: Cofactor biosynthesis. Proteins placed by automatic annotation (unreviewed entries).

Member: cysteine desulfurase (EC 2.8.1.7). Genes: iscS (HH212_15740, A0A7Z2ZUQ3)
  (sulfur carrier)-H + L-cysteine = (sulfur carrier)-SH + L-alanine [RHEA:43892]
